Hydrogen sulfide biosynthesis in Lysinibacillus odysseyi 34hs-1 = NBRC 100172

Class: Sulfur metabolism. Proteins placed by automatic annotation (unreviewed entries).

Sub-pathway: sulfite from sulfate
Step 1 of 3: sulfate adenylyltransferase (EC 2.7.7.4). Genes: sat (CD32_14975, A0A0A3IGU2)
  sulfate + ATP + H(+) = adenosine 5'-phosphosulfate + diphosphate [RHEA:18133]
Step 2 of 3: adenylyl-sulfate kinase (EC 2.7.1.25). Genes: cysC (CD32_14980, A0A0A3JAD0)
  adenosine 5'-phosphosulfate + ATP = 3'-phosphoadenylyl sulfate + ADP + H(+) [RHEA:24152]

Sub-pathway: hydrogen sulfide from sulfite (NADPH route)
Step 1 of 1: assimilatory sulfite reductase (NADPH) (EC 1.8.1.2). Genes: cysI (CD32_02925, A0A0A3IY20)
  hydrogen sulfide + 3 NADP(+) + 3 H2O = sulfite + 3 NADPH + 4 H(+) [RHEA:13801]
